A KEGG organism pathway
Organism: Propionimicrobium sp. PCR01-08-3 (Prokaryotes > Bacteria > Actinomycetota > Propionimicrobium)
Projected from a reference pathway through KEGG orthologs, so not all of it need apply to this organism.

Reactions
* Sedoheptulose 7-phosphate <=> D-glycero-beta-D-manno-Heptose 7-phosphate (R05645, EC 5.3.1.28). Catalysed by D-sedoheptulose 7-phosphate isomerase: QQ658_11740.
* D-glycero-beta-D-manno-Heptose 7-phosphate => D-glycero-beta-D-manno-Heptose 1,7-bisphosphate. ATP + D-glycero-beta-D-manno-Heptose 7-phosphate <=> ADP + D-glycero-beta-D-manno-Heptose 1,7-bisphosphate (R05646, EC 2.7.1.167). Catalysed by D-beta-D-heptose 7-phosphate kinase / D-beta-D-heptose 1-phosphate adenosyltransferase: rfaE2 (QQ658_11715), QQ658_11735.
* D-glycero-beta-D-manno-Heptose 1,7-bisphosphate => D-glycero-beta-D-manno-Heptose 1-phosphate. D-glycero-beta-D-manno-Heptose 1,7-bisphosphate + H2O <=> D-glycero-beta-D-manno-Heptose 1-phosphate + Orthophosphate (R05647, EC 3.1.3.82). Catalysed by D-glycero-D-manno-heptose 1,7-bisphosphate phosphatase: QQ658_11760.
* D-glycero-beta-D-manno-Heptose 1-phosphate => ADP-D-glycero-beta-D-manno-heptose. ATP + D-glycero-beta-D-manno-Heptose 1-phosphate <=> Diphosphate + ADP-D-glycero-beta-D-manno-heptose (R05644, EC 2.7.7.70). Catalysed by D-beta-D-heptose 7-phosphate kinase / D-beta-D-heptose 1-phosphate adenosyltransferase: rfaE2, QQ658_11735.
* Sedoheptulose 7-phosphate <=> D-glycero-alpha-D-manno-Heptose 7-phosphate (R09769, EC 5.3.1.28). Catalysed by D-sedoheptulose 7-phosphate isomerase: QQ658_11740.
* D-glycero-alpha-D-manno-Heptose 1,7-bisphosphate => D-glycero-alpha-D-manno-Heptose 1-phosphate. D-glycero-alpha-D-manno-Heptose 1,7-bisphosphate + H2O <=> D-glycero-alpha-D-manno-Heptose 1-phosphate + Orthophosphate (R09771, EC 3.1.3.83). Catalysed by D-glycero-D-manno-heptose 1,7-bisphosphate phosphatase: QQ658_11760.

Compounds on the reference map, across all species
UDP-N-acetyl-alpha-D-glucosamine; D-Ribulose 5-phosphate; Acyl-carrier protein; D-Arabinose 5-phosphate; 3-Deoxy-D-manno-octulosonate; Octadecanoyl-[acyl-carrier protein]; CMP-3-deoxy-D-manno-octulosonate; 3-Deoxy-D-manno-octulosonate 8-phosphate; UDP-2,3-bis(3-hydroxytetradecanoyl)glucosamine; UDP-3-O-(3-hydroxytetradecanoyl)-N-acetylglucosamine; Lipid X; 2,3,2'3'-Tetrakis(3-hydroxytetradecanoyl)-D-glucosaminyl-1,6-beta-D-glucosamine 1,4'-bisphosphate; Lipid A disaccharide; Dodecanoyl-[acyl-carrier protein]; Sedoheptulose 7-phosphate; Tetradecanoyl-[acp]; UDP-3-O-(3-hydroxytetradecanoyl)-D-glucosamine; 3-Deoxy-D-manno-octulosonyl-lipid IV(A); KDO2-lipid IVA; KDO2-lipid A; Lauroyl-KDO2-lipid IV(A); ADP-D-glycero-beta-D-manno-heptose; ADP-L-glycero-beta-D-manno-heptose; D-glycero-beta-D-manno-Heptose 7-phosphate; D-glycero-beta-D-manno-Heptose 1-phosphate; D-glycero-beta-D-manno-Heptose 1,7-bisphosphate; 4-O-Phospho-alpha-Kdo-(2->6)-lipid IVA; D-glycero-alpha-D-manno-Heptose 7-phosphate; D-glycero-alpha-D-manno-Heptose 1,7-bisphosphate; D-glycero-alpha-D-manno-Heptose 1-phosphate; GDP-D-glycero-alpha-D-manno-heptose; Lipid IIA; alpha-Kdo-(2->4)-alpha-Kdo-(2->6)-[4-P-L-Ara4N]-lipid A; (9Z)-Hexadec-9-enoyl-KDO2-lipid IV(A); KDO2-lipid A 1-diphosphate; PEtN-KDO2-lipid A; KDO2-lipid A 1-(2-aminoethyl diphosphate); KDO2-lipid A 1,4'-bis(2-aminoethyl diphosphate); Lipid IVB; Deacyl-lipid IVB; Deacyl-lipid IVA; H. pylori KDO2-lipid A; Palmitoleoyl-myristoyl-KDO2-lipid A; 3'-O-Deacylated KDO2-lipid A; C16-KDO2-lipid A; 1-Dephospho-KDO2-lipid A; 1-PEtN-KDO2-lipid A; 1-PEtN-KDO-lipid A; 4'-Dephosphorylated 1-PEtN-KDO-lipid A; H. pylori KDO-lipid A; Stearoyl-KDO2-lipid IVA; Lipid IIB; (S)-2-Hydroxymyristate-modified lipid A; H. pylori KDO2-lipid IVA

The pathway described above: Lipopolysaccharide biosynthesis - Propionimicrobium sp. PCR01-08-3
KEGG pathway prop00540
Class: Metabolism > Glycan biosynthesis and metabolism

Lipopolysaccharide (LPS) is the major component of the outer membrane of Gram-negative bacteria consisting of three domains: a hydrophobic anchor called lipid A, a non-repeating core oligosaccharide (OS) and a repetitive glycan polymer called O-antigen or O-polysaccharide (O-PS). The enzymes for the biosynthesis of lipid A are well conserved among Gram-negative bacterial species. The core OS connecting lipid A with O-antigen is divided into inner and outer parts. Five core types, K-12 and R1-R4, are identified in Escherichia coli, with the common inner part composed of Kdo (ketodeoxyoctulosonic acid) and Hep (heptose) residues and the outer part made of various sugar residues. O-antigen is the most variable part used for serotyping of pathogenic Escherichia coli, where about 170 types are known. All three domains are involved in toxicity, pathogenicity, antimicrobial resistance and other activities.

Related pathways
* Pentose phosphate pathway; Amino sugar and nucleotide sugar metabolism
